MapMan bin: RNA processing > RNA surveillance > mRNA deadenylation-dependent decay > mRNA deadenylation > CCR4-NOT complex > deadenylase component CCR4
Species: Schrenkiella parvula
Database: MapMan bin assignment (PLAZA 5.0)
Identifier: 16.4.2.1.2.1
Parent bin: RNA processing > RNA surveillance > mRNA deadenylation-dependent decay > mRNA deadenylation > CCR4-NOT complex

Genes assigned to this bin (2):
- Sp5g04300
- Sp5g04320
